# RNA biosynthesis > transcriptional regulation > transcriptional repression > transcriptional co-repressor (AFP/NINJA)

Organism: Dioscorea dumetorum
Source: MapMan bin assignment (PLAZA 5.0)

Genes assigned to this bin (5):
DDU801G0092, DDU274G0350, DDU386G0027, DDU413G0013, DDU211G0018

Identifier: 15.5.51.3
Parent bin: RNA biosynthesis > transcriptional regulation > transcriptional repression
